Organism: Litoreibacter ascidiaceicola. Proteins placed by automatic annotation (unreviewed entries).

Sub-pathway: menaquinol from 1,4-dihydroxy-2-naphthoate
Step 2 of 2: demethylmenaquinone methyltransferase (EC 2.1.1.163); 2-methoxy-6-polyprenyl-1,4-benzoquinol methylase (EC 2.1.1.201). Genes: ubiE (SAMN05444273_105170, A0A1M5AT71)
  a 2-demethylmenaquinol + S-adenosyl-L-methionine = a menaquinol + S-adenosyl-L-homocysteine + H(+) [RHEA:42640]
  a 2-methoxy-6-(all-trans-polyprenyl)benzene-1,4-diol + S-adenosyl-L-methionine = a 5-methoxy-2-methyl-3-(all-trans-polyprenyl)benzene-1,4-diol + S-adenosyl-L-homocysteine + H(+) [RHEA:28286]

Pathway: menaquinone biosynthesis (quinol/quinone metabolism) in Litoreibacter ascidiaceicola.
